Psychrobacter_glaciei_A18_bc62_testmultiplegenomes (TheMEMOLab/SalmonMicrobialGenomeAtlas_SMGA): Glycerolipid metabolism
Organism: Psychrobacter glaciei
3 reactions and 12 genes.
The model file names no subsystems; reactions are grouped by the subsystem or pathway that their identifiers have in BiGG, VMH, KEGG or MetaCyc, so a group may be only a fragment of its pathway.

reaction | equation | compartment | EC | gene rule | PMID
ATP glycerol 3 phosphotransferase | ATP + Glycerol => H+ + ADP + Glycerol 3-phosphate | cytosol | 2.7.1.30 | Psychrobacter_glaciei_A18_bc62__testmultiplegenomes.RAST.CDS.2718 or Psychrobacter_glaciei_A18_bc62__testmultiplegenomes.RAST.CDS.868 or Psychrobacter_glaciei_A18_bc62__testmultiplegenomes.RAST.CDS.869 | -
Glycerol NAD plus oxidoreductase | Nicotinamide adenine dinucleotide + Glycerol <=> H+ + Nicotinamide adenine dinucleotide - reduced + D-Glyceraldehyde | cytosol | 1.1.1.-, 1.1.1.1, 1.1.1.21 | Psychrobacter_glaciei_A18_bc62__testmultiplegenomes.RAST.CDS.2889 or Psychrobacter_glaciei_A18_bc62__testmultiplegenomes.RAST.CDS.1018 or Psychrobacter_glaciei_A18_bc62__testmultiplegenomes.RAST.CDS.2840 or Psychrobacter_glaciei_A18_bc62__testmultiplegenomes.RAST.CDS.2890 | -
D Glyceraldehyde NAD plus oxidoreductase | H2O + Nicotinamide adenine dinucleotide + D-Glyceraldehyde => 2 H+ + Nicotinamide adenine dinucleotide - reduced + glyc_R | cytosol | 1.2.1.3 | Psychrobacter_glaciei_A18_bc62__testmultiplegenomes.RAST.CDS.1461 or Psychrobacter_glaciei_A18_bc62__testmultiplegenomes.RAST.CDS.476 or Psychrobacter_glaciei_A18_bc62__testmultiplegenomes.RAST.CDS.928 or Psychrobacter_glaciei_A18_bc62__testmultiplegenomes.RAST.CDS.1316 or Psychrobacter_glaciei_A18_bc62__testmultiplegenomes.RAST.CDS.1499 | -

Genes: Psychrobacter_glaciei_A18_bc62__testmultiplegenomes.RAST.CDS.2718, Psychrobacter_glaciei_A18_bc62__testmultiplegenomes.RAST.CDS.868, Psychrobacter_glaciei_A18_bc62__testmultiplegenomes.RAST.CDS.869, Psychrobacter_glaciei_A18_bc62__testmultiplegenomes.RAST.CDS.2889, Psychrobacter_glaciei_A18_bc62__testmultiplegenomes.RAST.CDS.1018, Psychrobacter_glaciei_A18_bc62__testmultiplegenomes.RAST.CDS.2840, Psychrobacter_glaciei_A18_bc62__testmultiplegenomes.RAST.CDS.2890, Psychrobacter_glaciei_A18_bc62__testmultiplegenomes.RAST.CDS.1461, Psychrobacter_glaciei_A18_bc62__testmultiplegenomes.RAST.CDS.476, Psychrobacter_glaciei_A18_bc62__testmultiplegenomes.RAST.CDS.928, Psychrobacter_glaciei_A18_bc62__testmultiplegenomes.RAST.CDS.1316, Psychrobacter_glaciei_A18_bc62__testmultiplegenomes.RAST.CDS.1499